DUMP biosynthesis in Micrococcus terreus

Class: Pyrimidine metabolism. Proteins placed by automatic annotation (unreviewed entries).

Sub-pathway: dUMP from dCTP
Step 1 of 1: dCTP deaminase (dUMP-forming) (EC 3.5.4.30). Genes: dcd (SAMN04487966_103197, A0A1I7MJM9)
  dCTP + 2 H2O = dUMP + NH4(+) + diphosphate [RHEA:19205]

Sub-pathway: dUMP from dCTP (dUTP route)
Step 2 of 2: dUTP diphosphatase (EC 3.6.1.23). Genes: dut (SAMN04487966_104125, A0A1I7MKI3)
  dUTP + H2O = dUMP + diphosphate + H(+) [RHEA:10248]
